One subsystem of AGORA2 Corynebacterium ammoniagenes DSM 20306, a genome-scale metabolic model of Corynebacterium ammoniagenes DSM 20306, version 2.01: 8 reactions and 10 genes.

- D-Erythrose 4-phosphate + H2O + NAD+ <-> 4-Phospho-D-erythronate + 2 H+ + NADH in the cytosol. Erythrose 4-phosphate dehydrogenase (EC 1.2.1.72), encoded by 649754.3.436.peg.
- 4-Phospho-D-erythronate + NAD+ <-> H+ + NADH + 2-Oxo-3-hydroxy-4-phosphobutanoate in the cytosol. Erythronate 4-phosphate (4per) dehydrogenase (EC 1.1.1.290), encoded by 649754.3.1207_4.peg or 649754.3.1208_4.peg or 649754.3.1944_4.peg.
- L-glutamate + 2-Oxo-3-hydroxy-4-phosphobutanoate <-> 2-Oxoglutarate + O-Phospho-4-hydroxy-L-threonine in the cytosol. O-Phospho-4-hydroxy-L-threonine:2-oxoglutarate aminotransferase (EC 2.6.1.52), encoded by 649754.3.776.peg.
- H2O + O-Phospho-4-hydroxy-L-threonine -> 4-Hydroxy-L-threonine + phosphate in the cytosol. 4-Hydroxy-L-threonine synthase (EC 4.2.3.1), encoded by g.2775.peg.1920.
- Glyceraldehyde 3-phosphate + L-glutamine + D-ribulose 5-phosphate(2-) -> L-glutamate + 3 H2O + H+ + phosphate + Pyridoxal 5-phosphate in the cytosol. Pyridoxine biosynthesis glutamine amidotransferase (EC 2.4.2.-), encoded by 649754.3.peg.489.
- ATP + Pyridoxamine -> ADP + H+ + Pyridoxamine 5-phosphate in the cytosol. Pyridoxamine Kinase (EC 2.7.1.35), encoded by g.2775.peg.1558 or g.2775.peg.174.
- ATP + Pyridoxal -> ADP + H+ + Pyridoxal 5-phosphate in the cytosol. Pyridoxal Kinase (EC 2.7.1.35), encoded by 649754.3.2187_11.peg.
- ATP + Pyridoxine -> ADP + H+ + Pyridoxine 5-phosphate in the cytosol. Pyridoxine Kinase (EC 2.7.1.35), encoded by g.2775.peg.1558 or g.2775.peg.174.

Subsystem: Vitamin B6 metabolism